# RNA polymerase - Halocella sp. SP3-1
KEGG pathway hals03020
Organism: Halocella sp. SP3-1 (Prokaryotes > Bacteria > Clostridia > Halocella)
Genes are placed on KEGG's reference pathway by orthology. The organism may not use every step.
Class: Genetic Information Processing > Transcription

## Genes
rpoB (D7D81_19210): DNA-directed RNA polymerase subunit beta [K03043; EC 2.7.7.6]
D7D81_19030: DNA-directed RNA polymerase subunit alpha [K03040; EC 2.7.7.6]
D7D81_11765: DNA-directed RNA polymerase subunit omega [K03060; EC 2.7.7.6]
